# Solute transport > channels > VIC superfamily > voltage-gated calcium cation channel (TPC)

Organism: Digitaria exilis
Source: MapMan bin assignment (PLAZA 5.0)

Genes assigned to this bin (1):
- Dexi5A01G0023260

Identifier: 24.3.2.1
Parent bin: Solute transport > channels > VIC superfamily
